One subsystem of EMBL GEMs Amphiplicatus metriothermophilus CGMCC 1 12710, a genome-scale metabolic model of Amphiplicatus metriothermophilus CGMCC 1 12710: 14 reactions and 2 genes.
The model file names no subsystems; reactions are grouped by the subsystem or pathway that their identifiers have in BiGG, VMH, KEGG or MetaCyc, so a group may be only a fragment of its pathway.

1. DPHAPC100
   CoA + C10:0-Medium-chain length Polyhydroxyalkanoate. -> (R)-Hydroxydecanoyl-CoA + Medium-chain length Polyhydroxyalkanoate growing.  (cytosol)
   Genes: WP_089412353.1

2. PHAPC100
   (R)-Hydroxydecanoyl-CoA + Medium-chain length Polyhydroxyalkanoate growing. -> CoA + C10:0-Medium-chain length Polyhydroxyalkanoate.  (cytosol)
   Genes: WP_089411661.1

3. PHAPC120
   (R)-3-Hydroxydodecanoyl-CoA + Medium-chain length Polyhydroxyalkanoate growing. -> CoA + C12:0-Medium-chain length Polyhydroxyalkanoate.  (cytosol)
   Genes: WP_089411661.1

4. DPHAPC120
   CoA + C12:0-Medium-chain length Polyhydroxyalkanoate. -> (R)-3-Hydroxydodecanoyl-CoA + Medium-chain length Polyhydroxyalkanoate growing.  (cytosol)
   Genes: WP_089412353.1

5. PHAPC121
   (R)-Hydroxydodecanoyl-5-en-CoA + Medium-chain length Polyhydroxyalkanoate growing. -> CoA + C12:1-Medium-chain length Polyhydroxyalkanoate.  (cytosol)
   Genes: WP_089411661.1

6. DPHAPC121
   CoA + C12:1-Medium-chain length Polyhydroxyalkanoate. -> (R)-Hydroxydodecanoyl-5-en-CoA + Medium-chain length Polyhydroxyalkanoate growing.  (cytosol)
   Genes: WP_089412353.1

7. PHAPC140
   (R)-3-hydroxytetradecanoyl-coa + Medium-chain length Polyhydroxyalkanoate growing. -> CoA + C14:0-Medium-chain length Polyhydroxyalkanoate.  (cytosol)
   Genes: WP_089411661.1

8. DPHAPC140
   CoA + C14:0-Medium-chain length Polyhydroxyalkanoate. -> (R)-3-hydroxytetradecanoyl-coa + Medium-chain length Polyhydroxyalkanoate growing.  (cytosol)
   Genes: WP_089412353.1

9. PHAPC141
   (R)-3-hydroxy-cis-myristol-7-eoyl-CoA + Medium-chain length Polyhydroxyalkanoate growing. -> CoA + C14:1-Medium-chain length Polyhydroxyalkanoate.  (cytosol)
   Genes: WP_089411661.1

10. DPHAPC141
   CoA + C14:1-Medium-chain length Polyhydroxyalkanoate. -> (R)-3-hydroxy-cis-myristol-7-eoyl-CoA + Medium-chain length Polyhydroxyalkanoate growing.  (cytosol)
   Genes: WP_089412353.1

11. PHAPC60
   (R)-Hydroxyhexanoyl-CoA + Medium-chain length Polyhydroxyalkanoate growing. -> CoA + C6:0-Medium-chain length Polyhydroxyalkanoate  (cytosol)
   Genes: WP_089411661.1

12. DPHAPC60
   CoA + C6:0-Medium-chain length Polyhydroxyalkanoate -> (R)-Hydroxyhexanoyl-CoA + Medium-chain length Polyhydroxyalkanoate growing.  (cytosol)
   Genes: WP_089412353.1

13. PHAPC80
   (R)-Hydroxyoctanoyl-CoA + Medium-chain length Polyhydroxyalkanoate growing. -> CoA + C8:0-Medium-chain length Polyhydroxyalkanoate.  (cytosol)
   Genes: WP_089411661.1

14. DPHAPC80
   CoA + C8:0-Medium-chain length Polyhydroxyalkanoate. -> (R)-Hydroxyoctanoyl-CoA + Medium-chain length Polyhydroxyalkanoate growing.  (cytosol)
   Genes: WP_089412353.1

Subsystem: PHAs Metabolism